Organism: Sphingobium yanoikuyae ATCC 51230. Proteins placed by automatic annotation (unreviewed entries).

Sub-pathway: glutaryl-CoA from L-lysine
Step 6 of 6: dihydrolipoyllysine-residue succinyltransferase (EC 2.3.1.61). Genes: HMPREF9718_03547 (K9CNP4)
  N(6)-[(R)-dihydrolipoyl]-L-lysyl-[protein] + succinyl-CoA = N(6)-[(R)-S(8)-succinyldihydrolipoyl]-L-lysyl-[protein] + CoA [RHEA:15213]

Pathway: L-lysine degradation via saccharopine pathway (amino-acid degradation) in Sphingobium yanoikuyae ATCC 51230.
